MapMan bin: Cell cycle organisation > germline development > male germ cell division > regulatory factor (DUO3)
Species: Brassica oleracea
Database: MapMan bin assignment (PLAZA 5.0)
Identifier: 13.7.1.3
Parent bin: Cell cycle organisation > germline development > male germ cell division

Genes assigned to this bin (1):
- BolC9t54660H
